XMP biosynthesis via de novo pathway in Ciceribacter ferrooxidans

Class: Purine metabolism. Proteins placed by automatic annotation (unreviewed entries).

Sub-pathway: XMP from IMP
Step 1 of 1: IMP dehydrogenase (EC 1.1.1.205). Genes: guaB (EUU22_23575, A0A4Q2S5I4)
  IMP + NAD(+) + H2O = XMP + NADH + H(+) [RHEA:11708]
